16S rRNA modification in Acidisarcina polymorpha SBC82

Genome GCF_003330725.1 (Acidobacteriota); 10 of 16 orthologous groups present.

- RsmA, 16S rRNA A1518 and A1519 N6-dimethyltransferase RsmA/KsgA/DIM1 (COG0030; EC 2.1.1.182): ACPOL_RS22600 (WP_114209057.1, 269 aa)
  adenosine(1518)/adenosine(1519) in 16S rRNA + 4 S-adenosyl-L-methionine = N(6)-dimethyladenosine(1518)/N(6)-dimethyladenosine(1519) in 16S rRNA + 4 S-adenosyl-L-homocysteine + 4 H(+)
- RsmB, 16S rRNA C967 or C1407 C5-methylase, RsmB/RsmF family (COG0144; EC 2.1.1.176): ACPOL_RS10035 (WP_114206943.1, 444 aa)
  cytidine(967) in 16S rRNA + S-adenosyl-L-methionine = 5-methylcytidine(967) in 16S rRNA + S-adenosyl-L-homocysteine + H(+)
- RsmD, 16S rRNA G966 N2-methylase RsmD (COG0742; EC 2.1.1.171): ACPOL_RS06660 (WP_114206369.1, 197 aa)
  guanosine(966) in 16S rRNA + S-adenosyl-L-methionine = N(2)-methylguanosine(966) in 16S rRNA + S-adenosyl-L-homocysteine + H(+)
- RsmE, 16S rRNA U1498 N3-methylase RsmE (COG1385; EC 2.1.1.193): ACPOL_RS07945 (WP_114206577.1, 244 aa)
  uridine(1498) in 16S rRNA + S-adenosyl-L-methionine = N(3)-methyluridine(1498) in 16S rRNA + S-adenosyl-L-homocysteine + H(+)
- RsmG, 16S rRNA G527 N7-methylase RsmG (COG0357; EC 2.1.1.170): ACPOL_RS10535 (WP_114207033.1, 225 aa)
  guanosine(527) in 16S rRNA + S-adenosyl-L-methionine = N(7)-methylguanosine(527) in 16S rRNA + S-adenosyl-L-homocysteine
- RmsH, 16S rRNA C1402 N4-methylase RsmH (COG0275; EC 2.1.1.199): ACPOL_RS06930 (WP_114206404.1, 324 aa)
  cytidine(1402) in 16S rRNA + S-adenosyl-L-methionine = N(4)-methylcytidine(1402) in 16S rRNA + S-adenosyl-L-homocysteine + H(+)
- RsmI, 16S rRNA C1402 (ribose-2'-O) methylase RsmI (COG0313; EC 2.1.1.198): ACPOL_RS06650 (WP_114206367.1, 293 aa)
  cytidine(1402) in 16S rRNA + S-adenosyl-L-methionine = 2'-O-methylcytidine(1402) in 16S rRNA + S-adenosyl-L-homocysteine + H(+)
- RimM, 16S rRNA maturation factor RimM (COG0806): ACPOL_RS23015 (WP_236656971.1, 185 aa)
- RsuA, 16S rRNA U516 or 23S rRNA U2605 pseudouridylate synthase RsuA (COG1187; EC 5.4.99.19): ACPOL_RS20220 (WP_236656915.1, 372 aa)
  uridine(516) in 16S rRNA = pseudouridine(516) in 16S rRNA
- YbeY, 16S rRNA maturation RNase YbeY (COG0319): ACPOL_RS10740 (WP_114210755.1, 176 aa)
Not found in this genome: RsmC (COG2813), IMP4 (COG2136), Nop10 (COG2260), Tsr3 (COG2042), GAR1 (COG3277), RlmE (COG0293)
